L-threonine degradation via oxydo-reductase pathway in Winogradskyella sediminis

Class: Amino-acid degradation. Proteins placed by automatic annotation (unreviewed entries).

Sub-pathway: glycine from L-threonine
Step 2 of 2: glycine C-acetyltransferase (EC 2.3.1.29). Genes: kbl (SAMN04489797_1465, A0A1H1RPH9)
  glycine + acetyl-CoA = (2S)-2-amino-3-oxobutanoate + CoA [RHEA:20736]
